Organism: Brachypodium distachyon
Source: MapMan bin assignment (PLAZA 5.0)

Alanine (4):
LOC100824435, LOC100825019, LOC100825995, LOC100842828

Acids (15):
LOC100834797, LOC100832390, LOC100833488, LOC100839637, LOC100837615, LOC100828918, LOC100844678, LOC100821636, LOC100835182, LOC100844388, LOC100829265, LOC100838649, LOC100837096, LOC100829216, LOC100833289

MapMan bin: Amino acid metabolism > biosynthesis > pyruvate family
Identifier: 4.1.3
Parent bin: Amino acid metabolism > biosynthesis
Child terms with annotated genes: Amino acid metabolism > biosynthesis > pyruvate family > alanine (4); Amino acid metabolism > biosynthesis > pyruvate family > pyruvate-derived amino acids (15)
